Organism: Actinidia chinensis
Source: PlantRegMap
Method: promoter scan with the factor's binding motif, no further support

Genes with the motif in their promoter (1110):
Achn000011, Achn000061, Achn000391, Achn000561, Achn001021, Achn001521, Achn001541, Achn002151, Achn002751, Achn003011, Achn003061, Achn003151, Achn003321, Achn003671, Achn003701, Achn003781, Achn003831, Achn004131, Achn005361, Achn005971, Achn006691, Achn006711, Achn007601, Achn007611, Achn008591,
Achn009171, Achn010241, Achn010601, Achn010661, Achn011531, Achn011611, Achn012161, Achn012571, Achn012761, Achn012941, Achn013171, Achn013321, Achn014141, Achn014341, Achn014671, Achn015101, Achn015271, Achn015681, Achn015991, Achn016081, Achn016821, Achn017001, Achn017071, Achn017121, Achn017561,
Achn018081, Achn018201, Achn018821, Achn019111, Achn019431, Achn020141, Achn020601, Achn021031, Achn021441, Achn021451, Achn021551, Achn021601, Achn022061, Achn024591, Achn025051, Achn025801, Achn025831, Achn025841, Achn025851, Achn026161, Achn026181, Achn026511, Achn026661, Achn026671, Achn026891,
Achn027321, Achn027391, Achn027631, Achn027791, Achn027801, Achn027951, Achn028901, Achn030011, Achn030041, Achn030301, Achn030421, Achn031491, Achn031721, Achn031801, Achn031811, Achn031891, Achn031911, Achn032301, Achn032361, Achn032661, Achn032761, Achn033201, Achn033491, Achn033671, Achn034041,
Achn035041, Achn035491, Achn036481, Achn036611, Achn036811, Achn036941, Achn037041, Achn037151, Achn037451, Achn037741, Achn037831, Achn038411, Achn038521, Achn039371, Achn039701, Achn039871, Achn039881, Achn040261, Achn040341, Achn040461, Achn040611, Achn040641, Achn040931, Achn041291, Achn041531,
Achn041901, Achn041941, Achn042451, Achn042461, Achn042981, Achn043771, Achn043981, Achn044131, Achn044961, Achn044991, Achn045171, Achn045811, Achn046911, Achn047711, Achn047881, Achn048351, Achn048661, Achn048691, Achn048801, Achn049141, Achn049291, Achn049631, Achn049851, Achn050731, Achn051131,
Achn052041, Achn052271, Achn052541, Achn052741, Achn052981, Achn053601, Achn053611, Achn053951, Achn055171, Achn055191, Achn055271, Achn055361, Achn055971, Achn056301, Achn056481, Achn056921, Achn057461, Achn057471, Achn058281, Achn058341, Achn058941, Achn059291, Achn059441, Achn059481, Achn059491,
Achn059671, Achn059831, Achn060261, Achn060541, Achn060601, Achn060701, Achn060851, Achn061431, Achn061461, Achn061901, Achn062201, Achn062241, Achn062421, Achn062631, Achn063291, Achn063321, Achn063781, Achn064901, Achn065481, Achn066691, Achn066941, Achn067291, Achn067571, Achn068351, Achn069381,
Achn070091, Achn070131, Achn070721, Achn071731, Achn072521, Achn072801, Achn072961, Achn073081, Achn073131, Achn073501, Achn073581, Achn073591, Achn073611, Achn074071, Achn074221, Achn074621, Achn075231, Achn075611, Achn076011, Achn076021, Achn076081, Achn076101, Achn076671, Achn076751, Achn076781,
Achn076791, Achn077131, Achn077631, Achn077711, Achn077931, Achn078331, Achn078421, Achn079821, Achn080231, Achn080941, Achn080951, Achn081501, Achn082141, Achn082351, Achn082361, Achn083171, Achn083801, Achn084101, Achn084511, Achn084621, Achn084651, Achn084741, Achn084941, Achn085241, Achn085421,
Achn086361, Achn086601, Achn086661, Achn087251, Achn087441, Achn087771, Achn088041, Achn089201, Achn089261, Achn090211, Achn090481, Achn090661, Achn091491, Achn091651, Achn091781, Achn092541, Achn093151, Achn093871, Achn093931, Achn094111, Achn094171, Achn094251, Achn094451, Achn094551, Achn094771,
Achn095051, Achn095231, Achn095341, Achn095681, Achn095771, Achn095841, Achn096631, Achn096921, Achn097101, Achn097461, Achn097871, Achn097951, Achn097971, Achn098151, Achn098191, Achn099041, Achn099131, Achn099441, Achn100371, Achn100601, Achn100611, Achn101751, Achn102101, Achn102161, Achn103111,
Achn103771, Achn103921, Achn104281, Achn104651, Achn104711, Achn104791, Achn104911, Achn104941, Achn105201, Achn105301, Achn105591, Achn105681, Achn105711, Achn106911, Achn106951, Achn107001, Achn107221, Achn107741, Achn108251, Achn108791, Achn108901, Achn109041, Achn109191, Achn109971, Achn109991,
Achn110561, Achn110621, Achn110741, Achn111301, Achn111641, Achn112111, Achn112221, Achn112621, Achn113321, Achn113381, Achn113821, Achn114221, Achn114331, Achn114731, Achn115051, Achn115221, Achn115841, Achn115921, Achn116661, Achn117091, Achn117441, Achn117871, Achn119221, Achn119491, Achn120251,
Achn120331, Achn121091, Achn121191, Achn122011, Achn122221, Achn122461, Achn122481, Achn122501, Achn122791, Achn122801, Achn123251, Achn123481, Achn123631, Achn124251, Achn124271, Achn124831, Achn125101, Achn125491, Achn126521, Achn126781, Achn126921, Achn127471, Achn128801, Achn129021, Achn129351,
Achn129601, Achn129991, Achn130251, Achn130451, Achn130751, Achn131001, Achn131871, Achn132321, Achn132581, Achn132911, Achn132971, Achn133001, Achn133491, Achn133991, Achn134171, Achn134531, Achn134631, Achn135571, Achn136021, Achn136501, Achn136691, Achn137041, Achn138711, Achn138791, Achn138851,
Achn139171, Achn139561, Achn139611, Achn139651, Achn139771, Achn140231, Achn140601, Achn140771, Achn141431, Achn141741, Achn141751, Achn142131, Achn142741, Achn143111, Achn143491, Achn144581, Achn144691, Achn146741, Achn146811, Achn147381, Achn147701, Achn147781, Achn147861, Achn147891, Achn148921,
Achn149041, Achn149071, Achn149841, Achn149991, Achn150281, Achn150431, Achn151011, Achn151121, Achn151331, Achn151391, Achn151501, Achn151761, Achn151811, Achn152441, Achn152541, Achn152571, Achn152621, Achn152891, Achn152951, Achn153151, Achn153491, Achn154851, Achn155231, Achn155361, Achn155501,
Achn157731, Achn157971, Achn158201, Achn158721, Achn159361, Achn159541, Achn160321, Achn160331, Achn160601, Achn160651, Achn161831, Achn162051, Achn163361, Achn163591, Achn163681, Achn163771, Achn164151, Achn164561, Achn164761, Achn164901, Achn165291, Achn165831, Achn165941, Achn165981, Achn166151,
Achn166281, Achn166321, Achn166661, Achn166701, Achn166901, Achn167061, Achn167151, Achn167361, Achn167651, Achn167811, Achn168331, Achn168461, Achn168721, Achn168771, Achn168861, Achn168931, Achn168971, Achn169491, Achn169751, Achn169821, Achn169841, Achn171061, Achn171171, Achn171211, Achn171431,
Achn171451, Achn171491, Achn171511, Achn172071, Achn172231, Achn172271, Achn172481, Achn172491, Achn172901, Achn173011, Achn173271, Achn173401, Achn173581, Achn173721, Achn173831, Achn174011, Achn174091, Achn174171, Achn174221, Achn174231, Achn174411, Achn174421, Achn174591, Achn174711, Achn174791,
Achn175021, Achn175101, Achn175241, Achn175591, Achn175661, Achn176621, Achn177621, Achn178031, Achn179061, Achn179071, Achn179621, Achn180541, Achn180901, Achn181951, Achn182171, Achn182341, Achn182861, Achn183011, Achn183281, Achn184661, Achn185441, Achn185651, Achn185701, Achn186541, Achn186921,
Achn187231, Achn187481, Achn187601, Achn187651, Achn187801, Achn188051, Achn188631, Achn189021, Achn189971, Achn190031, Achn190061, Achn190091, Achn190261, Achn190391, Achn190431, Achn190881, Achn191131, Achn191371, Achn191411, Achn191721, Achn191891, Achn191901, Achn192061, Achn192421, Achn193261,
Achn193421, Achn193801, Achn193911, Achn194251, Achn194551, Achn194631, Achn194931, Achn195341, Achn195921, Achn195951, Achn196621, Achn197241, Achn197821, Achn198101, Achn198401, Achn198891, Achn199301, Achn199451, Achn199801, Achn199891, Achn200071, Achn200851, Achn201011, Achn201081, Achn201251,
Achn201291, Achn201671, Achn201751, Achn202301, Achn202761, Achn203201, Achn203211, Achn203521, Achn203691, Achn203871, Achn204081, Achn204121, Achn204461, Achn205361, Achn205401, Achn205431, Achn205931, Achn206721, Achn206731, Achn207301, Achn207491, Achn207731, Achn208061, Achn208231, Achn208461,
Achn209171, Achn209671, Achn209701, Achn211031, Achn211181, Achn211331, Achn211611, Achn211901, Achn211911, Achn212651, Achn212661, Achn213031, Achn213041, Achn213291, Achn213331, Achn214131, Achn214141, Achn214171, Achn214281, Achn214511, Achn214721, Achn215041, Achn215481, Achn215551, Achn215701,
Achn216041, Achn216401, Achn217211, Achn217261, Achn217361, Achn217471, Achn217741, Achn218351, Achn219011, Achn219131, Achn219201, Achn219321, Achn219891, Achn220021, Achn220061, Achn220101, Achn220331, Achn220871, Achn221781, Achn221971, Achn223171, Achn223371, Achn224341, Achn225111, Achn225611,
Achn226031, Achn226531, Achn226931, Achn226981, Achn226991, Achn228221, Achn228641, Achn228761, Achn229041, Achn229061, Achn229181, Achn229311, Achn229701, Achn229791, Achn229991, Achn230301, Achn230321, Achn230381, Achn230661, Achn231041, Achn232031, Achn232511, Achn232621, Achn232791, Achn232801,
Achn232821, Achn233001, Achn233341, Achn233491, Achn234181, Achn234431, Achn234561, Achn234731, Achn234981, Achn234991, Achn235171, Achn235371, Achn235841, Achn235991, Achn236091, Achn236751, Achn236851, Achn237281, Achn238171, Achn238221, Achn238871, Achn240131, Achn240631, Achn241371, Achn241451,
Achn241591, Achn242671, Achn243121, Achn243221, Achn243271, Achn243791, Achn244901, Achn244991, Achn245401, Achn246281, Achn246661, Achn247341, Achn247381, Achn247401, Achn247481, Achn247821, Achn248451, Achn248491, Achn248861, Achn248871, Achn249461, Achn249471, Achn249641, Achn250271, Achn250501,
Achn250591, Achn250601, Achn250691, Achn250941, Achn251851, Achn252151, Achn252251, Achn252621, Achn252851, Achn252871, Achn253051, Achn253101, Achn255571, Achn256341, Achn257191, Achn257821, Achn257951, Achn257971, Achn258551, Achn258761, Achn259211, Achn259251, Achn259641, Achn259921, Achn259981,
Achn260331, Achn260401, Achn260801, Achn260841, Achn261641, Achn261761, Achn261821, Achn261861, Achn261991, Achn262091, Achn262251, Achn262741, Achn263291, Achn263711, Achn264051, Achn264101, Achn264321, Achn264951, Achn265711, Achn266371, Achn267521, Achn267761, Achn269041, Achn269301, Achn270371,
Achn270981, Achn271461, Achn272171, Achn272721, Achn272831, Achn273291, Achn273801, Achn273981, Achn274261, Achn274571, Achn275541, Achn275551, Achn276301, Achn276461, Achn277381, Achn277471, Achn278011, Achn278351, Achn278591, Achn279541, Achn279911, Achn280081, Achn280141, Achn280741, Achn280961,
Achn282261, Achn282291, Achn282301, Achn282361, Achn282621, Achn282681, Achn282941, Achn283281, Achn283371, Achn283761, Achn284681, Achn285001, Achn285351, Achn285411, Achn285441, Achn285741, Achn286211, Achn286981, Achn288191, Achn288441, Achn288451, Achn288671, Achn288741, Achn289361, Achn290041,
Achn290361, Achn290401, Achn291501, Achn291791, Achn292051, Achn292781, Achn292811, Achn292831, Achn293461, Achn294671, Achn295031, Achn295941, Achn296011, Achn296651, Achn296851, Achn297441, Achn298991, Achn299131, Achn299211, Achn299401, Achn299671, Achn299681, Achn299881, Achn300221, Achn301361,
Achn302331, Achn302371, Achn302711, Achn302861, Achn303361, Achn303471, Achn304041, Achn304711, Achn304951, Achn305001, Achn305061, Achn305181, Achn305201, Achn306991, Achn307011, Achn307291, Achn307321, Achn307341, Achn308201, Achn308661, Achn309091, Achn310161, Achn310561, Achn310971, Achn311461,
Achn311591, Achn311741, Achn312121, Achn312221, Achn312531, Achn312901, Achn313081, Achn313321, Achn314191, Achn314531, Achn314541, Achn315341, Achn315381, Achn315611, Achn317201, Achn317211, Achn317281, Achn317511, Achn317651, Achn317801, Achn318021, Achn318101, Achn319101, Achn319111, Achn319321,
Achn319671, Achn319731, Achn319971, Achn320061, Achn320651, Achn321271, Achn321361, Achn321621, Achn322281, Achn322621, Achn322721, Achn323641, Achn324351, Achn325281, Achn325541, Achn325911, Achn326051, Achn326591, Achn326611, Achn326621, Achn326671, Achn326761, Achn326941, Achn327061, Achn327101,
Achn327851, Achn327861, Achn328501, Achn328591, Achn328901, Achn329251, Achn329651, Achn329961, Achn330351, Achn330471, Achn330571, Achn330601, Achn330881, Achn331151, Achn331481, Achn331701, Achn331781, Achn332511, Achn332681, Achn333571, Achn333691, Achn334111, Achn334731, Achn334811, Achn335161,
Achn335231, Achn336361, Achn336411, Achn336881, Achn336981, Achn337681, Achn337921, Achn338381, Achn339031, Achn339051, Achn339471, Achn339711, Achn339771, Achn340581, Achn340971, Achn341141, Achn341301, Achn341601, Achn343351, Achn344501, Achn344571, Achn344821, Achn344991, Achn345101, Achn345391,
Achn345571, Achn346081, Achn346231, Achn347041, Achn347141, Achn347281, Achn348761, Achn349131, Achn349451, Achn349611, Achn349811, Achn350641, Achn350731, Achn350911, Achn350961, Achn351641, Achn352701, Achn352911, Achn353001, Achn353341, Achn353551, Achn354351, Achn354571, Achn354641, Achn354691,
Achn355381, Achn355391, Achn356061, Achn356101, Achn356361, Achn356411, Achn358621, Achn358901, Achn358911, Achn359691, Achn360641, Achn361301, Achn363801, Achn364641, Achn364791, Achn366241, Achn366491, Achn366761, Achn368561, Achn368801, Achn368921, Achn369341, Achn369761, Achn369861, Achn369961,
Achn370971, Achn371061, Achn371601, Achn371831, Achn372431, Achn372481, Achn372771, Achn372831, Achn373011, Achn373531, Achn373571, Achn373971, Achn374011, Achn374161, Achn374191, Achn374281, Achn375171, Achn375591, Achn375951, Achn376651, Achn377441, Achn377511, Achn377721, Achn378011, Achn378571,
Achn378751, Achn379551, Achn379561, Achn379991, Achn380061, Achn380371, Achn380641, Achn381001, Achn381121, Achn381261, Achn381381, Achn381761, Achn381971, Achn383131, Achn383301, Achn383441, Achn383901, Achn383971, Achn384391, Achn384911, Achn385591, Achn385811, Achn385981, Achn386611, Achn386661,
Achn387211, Achn387641, Achn388071, Achn388101, Achn388501, Achn388721, Achn388951, Achn389731, Achn389851, Achn389951

Regulon: Achn127411 targets
